Organism: Lolium perenne
Source: MapMan bin assignment (PLAZA 5.0)

Subgroup 1 (2):
V3.Lp_chr1_0G6310, V3.Lp_chr1_0G6308

Subgroup 2 (3):
V3.Lp_chr5_0G6834 V3.Lp_chr6_0G20172 V3.Lp_chr4_0G29596

Nucleotide exchange factor (1):
V3.Lp_chr2_0G16854

MapMan bin: Protein homeostasis > protein quality control > plastidial Hsp70 chaperone system
Identifier: 19.1.4
Parent bin: Protein homeostasis > protein quality control
Child terms with annotated genes: Protein homeostasis > protein quality control > plastidial Hsp70 chaperone system > chaperone (cpHsc70) (2); Protein homeostasis > protein quality control > plastidial Hsp70 chaperone system > co-chaperone (Hsp40) (3); Protein homeostasis > protein quality control > plastidial Hsp70 chaperone system > nucleotide exchange factor (CGE) (1)
